Cell wall organisation > pectin > rhamnogalacturonan I > biosynthesis > 1,5-alpha-arabinosyltransferase (ARAD)
Spirodela polyrhiza, MapMan bin assignment (MapMan store resource 545)

Identifier: 21.3.2.1.2
Parent bin: Cell wall organisation > pectin > rhamnogalacturonan I > biosynthesis

Genes assigned to this bin (1):
- spipo5g0046400
